Glutathione metabolism in Rickettsiella grylli
Subsystem of AGORA2 Rickettsiella grylli, a genome-scale metabolic model of Rickettsiella grylli, version 2.01. It holds 3 reactions and 5 genes.

- L-cysteinylglycine + Water -> L-cysteine + Glycine in the cytosol. Alanyl Aminopeptidase (Cys-Gly) (EC 3.4.11.1, 3.4.11.2, 3.4.11.23, 3.4.13.-, 3.4.13.18), encoded by RICGR_RS05195 or RICGR_RS05415 or RICGR_RS01050 or RICGR_RS04765. Rhea 28786; KEGG R00899; MetaNetX MNXR95828.
- ATP + gamma-L-Glutamyl-L-cysteine + Glycine -> ADP + Reduced glutathione + proton + hydrogenphosphate in the cytosol. Glutathione Synthetase (EC 6.3.2.3), encoded by RICGR_RS04120. Rhea 13560; KEGG R00497; MetaNetX MNXR100450.
- 2 Reduced glutathione + Nicotinamide adenine dinucleotide phosphate <-> Oxidized glutathione + proton + Nicotinamide adenine dinucleotide phosphate - reduced in the cytosol. glutathione disulfide reductase (EC 1.8.1.7), no gene assigned. MetaNetX MNXR2826.

Genes: RICGR_RS05195, RICGR_RS05415, RICGR_RS01050, RICGR_RS04765, RICGR_RS04120